MapMan bin: Polyamine metabolism > polyamine degradation > FAD-dependent polyamine oxidase activities > cytosolic polyamine oxidase (PAO1)
Species: Saccharum spontaneum
Database: MapMan bin assignment (PLAZA 5.0)
Identifier: 8.5.2.1
Parent bin: Polyamine metabolism > polyamine degradation > FAD-dependent polyamine oxidase activities

Genes assigned to this bin (5):
Sspon.01G0043470-1B, Sspon.01G0005170-1A, Sspon.06G0023070-3D, Sspon.06G0023070-2C, Sspon.01G0005170-2B
